A KEGG organism pathway
Organism: Staphylococcus capitis subsp. capitis (Prokaryotes > Bacteria > Bacilli > Staphylococcus)
Genes are placed on KEGG's reference pathway by orthology. The organism may not use every step.

Reactions:
  Nicotinate D-ribonucleotide <=> Deamino-NAD+. ATP + Nicotinate D-ribonucleotide <=> Diphosphate + Deamino-NAD+ (R03005, EC 2.7.7.18). Catalysed by nicotinate-nucleotide adenylyltransferase: nadD (AYP1020_0891).
  Deamino-NAD+ => NAD+. ATP + Deamino-NAD+ + Ammonia <=> AMP + Diphosphate + NAD+ (R00189, EC 6.3.1.5). Catalysed by NAD+ synthase: nadE (AYP1020_1189).
  Nicotinate D-ribonucleotide <=> Nicotinate. Nicotinate D-ribonucleotide + Diphosphate + ADP + Orthophosphate <=> Nicotinate + 5-Phospho-alpha-D-ribose 1-diphosphate + ATP + H2O + H+ (R01724, EC 6.3.4.21). Catalysed by nicotinate phosphoribosyltransferase: pncB2 (AYP1020_1190).
  Nicotinate D-ribonucleotide => Nicotinate D-ribonucleoside. Nicotinate D-ribonucleotide + H2O <=> Nicotinate D-ribonucleoside + Orthophosphate (R03346, EC 3.1.3.5). Catalysed by 5'-nucleotidase / UDP-sugar diphosphatase: yfkN_4 (AYP1020_2303).
  Nicotinate D-ribonucleoside <=> Nicotinate. Nicotinate D-ribonucleoside + Orthophosphate <=> Nicotinate + alpha-D-Ribose 1-phosphate + H+ (R02295, EC 2.4.2.1). Catalysed by purine-nucleoside phosphorylase: deoD (AYP1020_1328).
  Nicotinamide D-ribonucleotide <=> NAD+. ATP + Nicotinamide D-ribonucleotide <=> Diphosphate + NAD+ (R00137, EC 2.7.7.18). Catalysed by nicotinate-nucleotide adenylyltransferase: nadD.
  NAD+ => NADP+. ATP + NAD+ <=> ADP + NADP+ (R00104, EC 2.7.1.23). Catalysed by NAD+ kinase: ppnK (AYP1020_0265).
  NAD+ => Nicotinamide. NAD+ + Histone N6-acetyl-L-lysine + H2O <=> Nicotinamide + Histone-L-lysine + O-Acetyl-ADP-ribose + H+ (R10633, EC 2.3.1.286). Catalysed by NAD-dependent protein deacetylase/lipoamidase: cobB (AYP1020_1391).
  NAD+ => Nicotinamide. NAD+ + Protein N6-acetyl-L-lysine + H2O <=> Nicotinamide + Protein lysine + O-Acetyl-ADP-ribose + H+ (R10634, EC 2.3.1.286). Catalysed by NAD-dependent protein deacetylase/lipoamidase: cobB.
  Nicotinamide D-ribonucleotide => Nicotinamide-beta-riboside. Nicotinamide D-ribonucleotide + H2O <=> Nicotinamide-beta-riboside + Orthophosphate (R02323, EC 3.1.3.5). Catalysed by 5'-nucleotidase / UDP-sugar diphosphatase: yfkN_4.
  Nicotinamide-beta-riboside <=> Nicotinamide. Nicotinamide-beta-riboside + Orthophosphate <=> Nicotinamide + alpha-D-Ribose 1-phosphate (R02294, EC 2.4.2.1). Catalysed by purine-nucleoside phosphorylase: deoD.

The pathway described above: Nicotinate and nicotinamide metabolism - Staphylococcus capitis subsp. capitis
KEGG pathway scap00760
Class: Metabolism > Metabolism of cofactors and vitamins
